Organism: Roseitalea porphyridii MA7-20, genome GCF_004331955.1 (Alphaproteobacteria); 6 of 8 orthologous groups of one pathway present.

- PdxB, 4-phosphoerythronate dehydrogenase (COG1052; EC 1.1.1.290): E0E05_RS03200 (WP_244598040.1, 311 aa), E0E05_RS15010 (WP_131617448.1, 327 aa)
  4-phospho-D-erythronate + NAD(+) = (R)-3-hydroxy-2-oxo-4-phosphooxybutanoate + NADH + H(+)
- dxs, Deoxyxylulose-5-phosphate synthase (COG1154; EC 2.2.1.7): E0E05_RS05205 (WP_131615753.1, 642 aa)
  D-glyceraldehyde 3-phosphate + pyruvate + H(+) = 1-deoxy-D-xylulose 5-phosphate + CO2
- pdxA, 4-hydroxy-L-threonine phosphate dehydrogenase PdxA (COG1995; EC 1.1.1.262): E0E05_RS06560 (WP_131615994.1, 340 aa)
  4-(phosphooxy)-L-threonine + NAD(+) = 3-amino-2-oxopropyl phosphate + CO2 + NADH
- pdxJ, Pyridoxine 5'-phosphate synthase PdxJ (COG0854; EC 2.6.99.2): E0E05_RS12945 (WP_131617093.1, 256 aa)
  3-amino-2-oxopropyl phosphate + 1-deoxy-D-xylulose 5-phosphate = pyridoxine 5'-phosphate + phosphate + 2 H2O + H(+)
- pdxK, Pyridoxal/pyridoxine/pyridoxamine kinase (COG2240; EC 2.7.1.35): E0E05_RS00460 (WP_131614899.1, 306 aa)
  pyridoxal + ATP = pyridoxal 5'-phosphate + ADP + H(+)
- pdxH, Pyridoxine/pyridoxamine 5'-phosphate oxidase (COG0259; EC 1.4.3.5): E0E05_RS04755 (WP_131615679.1, 206 aa)
  (1) pyridoxamine 5'-phosphate + O2 + H2O = pyridoxal 5'-phosphate + H2O2 + NH4(+). (2) pyridoxine 5'-phosphate + O2 = pyridoxal 5'-phosphate + H2O2
Not found in this genome: SNZ1 (COG0214), SNZ2 (COG0311)

Pathway or system: Pyridoxal phosphate biosynthesis.
